Selenocysteinyl-tRNA(Sec) biosynthesis in Methylocapsa palsarum

Class: Aminoacyl-tRNA biosynthesis. Proteins placed by automatic annotation (unreviewed entries).

Sub-pathway: L-seryl-tRNA(Sec) from L-serine and tRNA(Sec)
Step 1 of 1: serine--tRNA ligase (EC 6.1.1.11). Genes: serS (SAMN05444581_105174, A0A1I3YCZ9)
  tRNA(Ser) + L-serine + ATP = L-seryl-tRNA(Ser) + AMP + diphosphate + H(+) [RHEA:12292]
  tRNA(Sec) + L-serine + ATP = L-seryl-tRNA(Sec) + AMP + diphosphate + H(+) [RHEA:42580]
